One subsystem of EMBL GEMs Bacillus selenitireducens MLS10, a genome-scale metabolic model of Bacillus selenitireducens MLS10: 4 reactions and 5 genes.
The model file names no subsystems; reactions are grouped by the subsystem or pathway that their identifiers have in BiGG, VMH, KEGG or MetaCyc, so a group may be only a fragment of its pathway.

1. R R  butanediol dehydrogenase, EC 1.1.1.4
   Nicotinamide adenine dinucleotide + R R 2 3 Butanediol ⇌ H+ + Nicotinamide adenine dinucleotide - reduced + R Acetoin  (cytosol)
   Genes: WP_013171564.1

2. Butyrate kinase, EC 2.7.2.7
   ATP + Butyrate (n-C4:0) → ADP + Butanoyl phosphate  (cytosol)
   Genes: WP_013173181.1

3. Phosphate butyryltransferase, EC 2.3.1.19
   Butanoyl-CoA + Phosphate ⇌ Coenzyme A + Butanoyl phosphate  (cytosol)
   Genes: WP_013173183.1 or WP_013174107.1

4. HCO3 equilibration reaction, EC 4.2.1.1
   CO2 + H2O ⇌ H+ + Bicarbonate  (cytosol)
   Genes: WP_013173689.1 (can also be spontaneous)

Subsystem: Butanoate metabolism